A KEGG organism pathway
Organism: Heterobasidion irregulare (Eukaryotes > Fungi > Basidiomycetes > Agaricomycetes)
Projected from a reference pathway through KEGG orthologs, so not all of it need apply to this organism.
Only part of this genome's gene assignments is listed here.

[Reaction sequence 1 (genes listed for only part of it)]
1) CO2 + D-Ribulose 1,5-bisphosphate => 3-Phospho-D-glycerate. Reaction R00024.
2) 3-Phospho-D-glycerate => 3-Phospho-D-glyceroyl phosphate. ATP + 3-Phospho-D-glycerate <=> ADP + 3-Phospho-D-glyceroyl phosphate (R01512, EC 2.7.2.3). Catalysed by phosphoglycerate kinase: HETIRDRAFT_407577.
3) 3-Phospho-D-glyceroyl phosphate => D-Glyceraldehyde 3-phosphate. D-Glyceraldehyde 3-phosphate + Orthophosphate + NAD+ <=> 3-Phospho-D-glyceroyl phosphate + NADH + H+ (R01061, EC 1.2.1.12). Catalysed by glyceraldehyde 3-phosphate dehydrogenase (phosphorylating): gpd (HETIRDRAFT_419475).
4) D-Glyceraldehyde 3-phosphate <=> Glycerone phosphate (R01015, EC 5.3.1.1). Catalysed by triosephosphate isomerase (TIM): HETIRDRAFT_461226.
5) D-Glyceraldehyde 3-phosphate + Glycerone phosphate => D-Fructose 1,6-bisphosphate. D-Fructose 1,6-bisphosphate <=> Glycerone phosphate + D-Glyceraldehyde 3-phosphate (R01068, EC 4.1.2.13). Catalysed by fructose-bisphosphate aldolase, class I: HETIRDRAFT_317352; fructose-bisphosphate aldolase, class II: HETIRDRAFT_410210, HETIRDRAFT_453203.
6) D-Fructose 1,6-bisphosphate => D-Fructose 6-phosphate. D-Fructose 1,6-bisphosphate + H2O <=> D-Fructose 6-phosphate + Orthophosphate (R00762, EC 3.1.3.11). Catalysed by fructose-1,6-bisphosphatase I: HETIRDRAFT_414892.
7) D-Fructose 6-phosphate + D-Glyceraldehyde 3-phosphate <=> D-Erythrose 4-phosphate + D-Xylulose 5-phosphate (R01067, EC 2.2.1.1). Catalysed by transketolase: HETIRDRAFT_379532.
8) D-Erythrose 4-phosphate + Glycerone phosphate => Sedoheptulose 1,7-bisphosphate. Sedoheptulose 1,7-bisphosphate <=> Glycerone phosphate + D-Erythrose 4-phosphate (R01829, EC 4.1.2.13). Catalysed by fructose-bisphosphate aldolase, class I: HETIRDRAFT_317352; fructose-bisphosphate aldolase, class II: HETIRDRAFT_410210, HETIRDRAFT_453203.
9) From the product of step 7: D-Erythrose 4-phosphate + D-Fructose 6-phosphate => Sedoheptulose 7-phosphate + D-Glyceraldehyde 3-phosphate. Sedoheptulose 7-phosphate + D-Glyceraldehyde 3-phosphate <=> D-Erythrose 4-phosphate + D-Fructose 6-phosphate (R08575, EC 2.2.1.2). Catalysed by transaldolase: HETIRDRAFT_461201, HETIRDRAFT_481526.
10) From the product of step 8: Sedoheptulose 1,7-bisphosphate => Sedoheptulose 7-phosphate. Reaction R01845.
11) Sedoheptulose 7-phosphate + D-Glyceraldehyde 3-phosphate <=> D-Ribose 5-phosphate + D-Xylulose 5-phosphate (R01641, EC 2.2.1.1). Catalysed by transketolase: HETIRDRAFT_379532.
12) D-Ribose 5-phosphate <=> D-Ribulose 5-phosphate (R01056, EC 5.3.1.6). Catalysed by ribose 5-phosphate isomerase A: HETIRDRAFT_56477.
13) From the product of step 11: D-Xylulose 5-phosphate => D-Ribulose 5-phosphate. D-Ribulose 5-phosphate <=> D-Xylulose 5-phosphate (R01529, EC 5.1.3.1). Catalysed by ribulose-phosphate 3-epimerase: HETIRDRAFT_469359.
14) D-Ribulose 5-phosphate => D-Ribulose 1,5-bisphosphate. Reaction R01523.

[Reaction sequence 2 (genes listed for only part of it)]
1) Phosphoenolpyruvate => Oxaloacetate. Reaction R00345.
2) Oxaloacetate <=> L-Aspartate. L-Aspartate + 2-Oxoglutarate <=> Oxaloacetate + L-Glutamate (R00355, EC 2.6.1.1). Catalysed by aspartate aminotransferase, cytoplasmic: HETIRDRAFT_414741; aspartate aminotransferase, mitochondrial: HETIRDRAFT_437828.
3) L-Aspartate <=> Oxaloacetate. Reaction R00355 (HETIRDRAFT_414741, HETIRDRAFT_437828), as in step 2 of reaction sequence 2.
4) Oxaloacetate => Phosphoenolpyruvate. ATP + Oxaloacetate <=> ADP + Phosphoenolpyruvate + CO2 (R00341, EC 4.1.1.49). Catalysed by phosphoenolpyruvate carboxykinase (ATP): HETIRDRAFT_440295.

[Further reactions]
Oxaloacetate => (S)-Malate. (S)-Malate + NAD+ <=> Oxaloacetate + NADH + H+ (R00342, EC 1.1.1.37). Catalysed by malate dehydrogenase: MDH1 (HETIRDRAFT_146994), MDH2 (HETIRDRAFT_155703).
Pyruvate <=> L-Alanine. L-Alanine + 2-Oxoglutarate <=> Pyruvate + L-Glutamate (R00258, EC 2.6.1.2). Catalysed by alanine transaminase: HETIRDRAFT_388676.
(S)-Malate <=> Pyruvate + CO2. (S)-Malate + NADP+ <=> Pyruvate + CO2 + NADPH + H+ (R00216, EC 1.1.1.40). Catalysed by malate dehydrogenase (oxaloacetate-decarboxylating)(NADP+): HETIRDRAFT_420722, HETIRDRAFT_51829.

Name of this pathway: Carbon fixation in photosynthetic organisms - Heterobasidion irregulare
KEGG pathway hir00710
Class: Metabolism > Energy metabolism
